FOXO-mediated transcription of cell cycle genes

Organism: Gallus gallus
Source: Reactome R-GGA-9617828

Inferred computationally, by protein orthology, from the curated human pathway; names of forms and residue numbers follow that pathway's proteins.

References, PMID: 16493026, 10783894, 21196578, 17353275, 14966295, 14734530, 11884591, 25843800, 15458387, 24452601, 15084259, 11964479, 24047697, 18787071, 12048180, 21159781, 16885393, 18375530, 11094066, 18444242, 23918930, 23580232

Parent pathway: FOXO-mediated transcription

Steps in order:

Reaction 1: FOXO1,FOXO3,FOXO4 bind p-2S-SMAD2/3:SMAD4
FOXO1,FOXO3,FOXO4 + p-2S-SMAD2,3:SMAD4 → FOXO1,FOXO3,FOXO4:p-2S-SMAD2/3:SMAD4
Location: nucleoplasm
Where:
  FOXO1,FOXO3,FOXO4 = any of FOXO1, FOXO4
  p-2S-SMAD2,3:SMAD4 = any of p-2S-SMAD3:p-2S-SMAD3:SMAD4, p-2S-SMAD2:p-2S-SMAD2:SMAD4, p-2S-SMAD2:p-2S-SMAD3:SMAD4
  p-2S-SMAD3:p-2S-SMAD3:SMAD4 = complex of 2 p-S423,S425-SMAD3, Homologues of SMAD4
  p-S423,S425-SMAD3: with O-phospho-L-serine at 423, O-phospho-L-serine at 425
  Homologues of SMAD4 = any of LOC121108244, SMAD4
  p-2S-SMAD2:p-2S-SMAD2:SMAD4 = complex of 2 Homologues of p-S465,S467-SMAD2, Homologues of SMAD4
  Homologues of p-S465,S467-SMAD2 = any of phospho-LOC769000 {O-phospho-L-serine at 465, O-phospho-L-serine at 467}, phospho-SMAD2 {O-phospho-L-serine at 465, O-phospho-L-serine at 467}
  p-2S-SMAD2:p-2S-SMAD3:SMAD4 = complex of p-S423,S425-SMAD3, Homologues of p-S465,S467-SMAD2, Homologues of SMAD4
  FOXO1,FOXO3,FOXO4:p-2S-SMAD2/3:SMAD4 = complex of FOXO1,FOXO3,FOXO4, p-2S-SMAD2,3:SMAD4
References, PMID: 15084259
Follows, from another pathway: The SMAD2/3:SMAD4 complex transfers to the nucleus (in SMAD2/SMAD3:SMAD4 heterotrimer regulates transcription)
Followed by: step 2

Reaction 2: FOXG1 binds FOXO:SMAD complexes
FOXO3,(FOXO1,FOXO4):p-2S-SMAD2/3:SMAD4 + FOXG1 → FOXG1:FOXO3,(FOXO1,FOXO4):p-2S-SMAD2/3:SMAD4
Location: nucleoplasm
Where:
  FOXO3,(FOXO1,FOXO4):p-2S-SMAD2/3:SMAD4 = complex of FOXO3,(FOXO1,FOXO4), p-2S-SMAD2,3:SMAD4
  FOXO3,(FOXO1,FOXO4) = any of FOXO1, FOXO4
  FOXG1:FOXO3,(FOXO1,FOXO4):p-2S-SMAD2/3:SMAD4 = complex of FOXO3,(FOXO1,FOXO4):p-2S-SMAD2/3:SMAD4, FOXG1
References, PMID: 15084259

Genes (8): FOXG1, FOXO1, FOXO4, LOC121108244, LOC769000, SMAD2, SMAD3, SMAD4